A KEGG organism pathway
Organism: Nothoprocta perdicaria (Chilean tinamou) (Eukaryotes > Animals > Birds > Palaeognathae)
Genes are placed on KEGG's reference pathway by orthology. The organism may not use every step.

## Interactions and regulation (reference wiring, genes placed by orthology)
  Key: -> activation, -| inhibition, => induced expression, =| repressed expression, --- binding, -+- dissociation, ..> indirect effect, -/- lost interaction, ... state change.
  PAN2 --- PAN3
  PABPC1L/PABPC4/PABPC1 --- BTG1 group (BTG1, TOB2, BTG4, TOB1, BTG2, 112953119 [TOB])
  PABPC1L/PABPC4/PABPC1 -> PAN3 (binding/association)
  PABPC1L/PABPC4/PABPC1 -> CNOT7/CNOT8

## Genes
  PFKP (112944267): ATP-dependent 6-phosphofructokinase, platelet type [K00850; EC 2.7.1.11]
  PFKL (112944865): ATP-dependent 6-phosphofructokinase, liver type [K00850; EC 2.7.1.11]
  PFKM (112952237): ATP-dependent 6-phosphofructokinase, muscle type isoform X1 [K00850; EC 2.7.1.11]
  PNPT1 (112942789): polyribonucleotide nucleotidyltransferase 1, mitochondrial [K00962; EC 2.7.7.8]
  PNLDC1 (112951986): poly(A)-specific ribonuclease PNLDC1 isoform X1 [K01148; EC 3.1.13.4]
  PARN (112955698): poly(A)-specific ribonuclease PARN [K01148; EC 3.1.13.4]
  ENO1 (112957383): alpha-enolase [K01689; EC 4.2.1.11]
  ENO2 (112960082): gamma-enolase [K01689; EC 4.2.1.11]
  TENT4B (112944953): non-canonical poly(A) RNA polymerase PAPD5 [K03514; EC 2.7.7.19]
  TENT4A (112955266): non-canonical poly(A) RNA polymerase PAPD7 isoform X1 [K03514; EC 2.7.7.19]
  EXOSC9 (112950228): exosome complex component RRP45 [K03678]
  EXOSC2 (112956109): exosome complex component RRP4 [K03679]
  HSPA9 (112944310): stress-70 protein, mitochondrial [K04043]
  HSPD1 (112955660): 60 kDa heat shock protein, mitochondrial [K04077; EC 5.6.1.7]
  EXOSC1 (112957098): exosome complex component CSL4 [K07573]
  CNOT4 (112959479): CCR4-NOT transcription complex subunit 4 isoform X1 [K10643; EC 2.3.2.27]
  PAN2 (112955626): PAN2-PAN3 deadenylation complex catalytic subunit PAN2 [K12571; EC 3.1.13.4]
  PAN3 (112956293): PAB-dependent poly(A)-specific ribonuclease subunit 3 [K12572]
  CNOT3 (112958982): CCR4-NOT transcription complex subunit 3 [K12580]
  CNOT7 (112942582): CCR4-NOT transcription complex subunit 7/8 [K12581]
  CNOT8 (112954281): CCR4-NOT transcription complex subunit 7/8 [K12581]
  DCPS (112947250): m7GpppX diphosphatase [K12584; EC 3.6.1.59]
  DIS3 (112951752): exosome complex exonuclease DIS3/RRP44 [K12585; EC 3.1.13.-]
  EXOSC8 (112942891): exosome complex component RRP43 [K12586]
  EXOSC7 (112943628): exosome complex component RRP42 [K12589]
  112958815: exosome complex component RRP46 [K12590]
  EXOSC10 (112959528): exosome complex exonuclease RRP6 [K12591; EC 3.1.13.-]
  C1D (112942933): exosome complex protein LRP1 [K12592]
  MPHOSPH6 (112949886): M-phase phosphoprotein 6, animal type [K12593]
  ZCCHC7 (112946282): protein AIR1/2 [K12597]
  MTREX (112945734): exosome RNA helicase MTR4 [K12598; EC 5.6.2.6]
  SKIC3 (112951405): superkiller protein 3 [K12600]
  SKIC8 (112946721): WD repeat-containing protein 61 [K12602]
  CNOT6L (112950265): CCR4-NOT transcription complex subunit 6-like [K12603; EC 3.1.13.4]
  CNOT6 (112954282): CCR4-NOT transcription complex subunit 6 [K12603; EC 3.1.13.4]
  CNOT1 (112943274): CCR4-NOT transcription complex subunit 1 [K12604]
  CNOT2 (112958828): CCR4-NOT transcription complex subunit 2 [K12605]
  CNOT9 (112959498): CCR4-NOT transcription complex subunit 9 [K12606]
  CNOT10 (112952628): CCR4-NOT transcription complex subunit 10 [K12607]
  DCP1A (112953137): mRNA-decapping enzyme 1A [K12610; EC 3.-.-.-]
  DCP1B (112958309): mRNA-decapping enzyme 1B [K12611; EC 3.-.-.-]
  DCP2 (112958913): m7GpppN-mRNA hydrolase isoform X1 [K12613; EC 3.6.1.62]
  DDX6 (112948070): probable ATP-dependent RNA helicase DDX6 [K12614; EC 5.6.2.7]
  EDC3 (112951030): enhancer of mRNA-decapping protein 3 [K12615]
  EDC4 (112943229): enhancer of mRNA-decapping protein 4 [K12616]
  PATL1 (112956836): DNA topoisomerase 2-associated protein PAT1 [K12617]
  XRN1 (112947902): 5'-3' exoribonuclease 1 [K12618; EC 3.1.13.-]
  XRN2 (112947212): 5'-3' exoribonuclease 2 [K12619; EC 3.1.13.-]
  LSM1 (112952908): U6 snRNA-associated Sm-like protein LSm1 [K12620]
  LSM3 (112958794): U6 snRNA-associated Sm-like protein LSm3 [K12622]
  LSM4 (112946875): U6 snRNA-associated Sm-like protein LSm4 [K12623]
  LSM5 (112958472): U6 snRNA-associated Sm-like protein LSm5 [K12624]
  LSM6 (112950184): U6 snRNA-associated Sm-like protein LSm6 [K12625]
  LSM7 (112943873): U6 snRNA-associated Sm-like protein LSm7 [K12626]
  LSM8 (112942320): LSM8 homolog, U6 small nuclear RNA associated [K12627]
  PABPC1L (112949635): polyadenylate-binding protein [K13126]
  PABPC4 (112950747): polyadenylate-binding protein [K13126]
  PABPC1 (112956525): polyadenylate-binding protein [K13126]
  DHX36 (112952364): ATP-dependent RNA helicase DHX36 [K14442; EC 5.6.2.6]
  BTG1 (112944137): protein Tob/BTG [K14443]
  TOB2 (112946475): protein Tob/BTG [K14443]
  BTG4 (112948727): protein Tob/BTG [K14443]
  112953119: protein Tob/BTG [K14443]
  TOB1 (112953698): protein Tob/BTG [K14443]
  BTG2 (112959197): protein Tob/BTG [K14443]
  DIS3L (112948318): DIS3-like exonuclease 1 [K18681; EC 3.1.13.-]

The pathway described above: RNA degradation - Nothoprocta perdicaria (Chilean tinamou)
KEGG pathway npd03018
Class: Genetic Information Processing > Folding, sorting and degradation
